Aminobenzoate degradation in Bacillus cereus subsp cytotoxis NVH 391 98
Subsystem of AGORA2 Bacillus cereus subsp cytotoxis NVH 391 98, a genome-scale metabolic model of Bacillus cereus subsp cytotoxis NVH 391 98, version 2.01. It holds 7 reactions and 9 genes.

1. 4 hydroxybenzoate carboxy lyase phenol forming (4HBZCL)
   4-hydroxybenzoate + H+ ⇌ CO2 + Phenol  (cytosol)
   Genes: BCER98_RS15450

2. Aryl dialkyl phosphate hydrolase (ADAPH)
   Aryl dialkyl phosphate + H2O ⇌ Dialkyl phosphate + H+ + Phenol  (cytosol)
   Genes: phnX or phnX

3. 4-Nitrophenyl phosphate phosphohydrolase (4NTPPH2), EC 3.1.3.1, 3.1.3.2, 3.1.3.41
   4-nitrophenyl phosphate(2-) + H2O → H+ + phosphate + 4-Hydroxynitrobenzene, p-Nitrophenol  (cytosol)
   Genes: BCER98_RS02315 or BCER98_RS03245 or BCER98_RS15475 or BCER98_RS15475 or BCER98_RS18260

4. 4-aminobenzoate,NADPH:oxygen oxidoreductase (1-hydroxylating, decarboxylating) (ABZOOR)
   4-Aminobenzoate + 2 H+ + NADPH + O2 → 4-Aminophenol + CO2 + H2O + NADP+  (cytosol)
   Genes: hpaB

5. 4-aminobenzoate,NADH:oxygen oxidoreductase (1-hydroxylating, decarboxylating) (ABZOR)
   4-Aminobenzoate + 2 H+ + NADH + O2 → 4-Aminophenol + CO2 + H2O + NAD+  (cytosol)
   Genes: hpaB

6. Acylamide aminohydrolase (BZAMAH), EC 3.5.1.4
   Benzamide + H2O → benzoate + Ammonium  (cytosol)
   Genes: BCER98_RS13820

7. Digallate acylhydrolase (DGLTAH)
   Digallate + H2O ⇌ 2 Gallate + H+  (cytosol)
   Genes: WP_012094561.1

Genes: BCER98_RS15450, BCER98_RS02315, BCER98_RS03245, BCER98_RS15475, BCER98_RS18260, hpaB, phnX, BCER98_RS13820, WP_012094561.1